Pathway: Basal transcription factors - Arachis hypogaea (peanut)
KEGG pathway ahf03022
Organism: Arachis hypogaea (peanut) (Eukaryotes > Plants > Eudicots > Pea family)
Derived from the reference map by orthology, which does not show that the pathway is active here.
Class: Genetic Information Processing > Transcription

Genes
  112734244: cyclin-dependent kinase D-3 isoform X1 [K02202; EC 2.7.11.22, 2.7.11.23]
  112751036: cyclin-dependent kinase D-3 [K02202; EC 2.7.11.22, 2.7.11.23]
  112792077: cyclin-dependent kinase D-1 isoform X2 [K02202; EC 2.7.11.22, 2.7.11.23]
  112802291: cyclin-dependent kinase D-3 isoform X1 [K02202; EC 2.7.11.22, 2.7.11.23]
  112705561: TATA-box-binding protein isoform X1 [K03120]
  112707687: TATA-box-binding protein [K03120]
  112728376: TATA-box-binding protein-like [K03120]
  112764655: TATA-box-binding protein [K03120]
  112771684: TATA-box-binding protein isoform X1 [K03120]
  112696005: transcription initiation factor IIB [K03124]
  112747539: transcription initiation factor TFIID subunit 1-like isoform X1 [K03125; EC 2.3.1.48, 2.7.11.1]
  112800145: transcription initiation factor TFIID subunit 1-like isoform X1 [K03125; EC 2.3.1.48, 2.7.11.1]
  112710420: transcription initiation factor TFIID subunit 12b [K03126]
  112728008: transcription initiation factor TFIID subunit 12 isoform X1 [K03126]
  112750408: transcription initiation factor TFIID subunit 12 isoform X1 [K03126]
  112758693: transcription initiation factor TFIID subunit 12-like [K03126]
  112776924: transcription initiation factor TFIID subunit 12b [K03126]
  112743854: transcription initiation factor TFIID subunit 13 [K03127]
  112797205: transcription initiation factor TFIID subunit 13 [K03127]
  112708786: transcription initiation factor TFIID subunit 2 isoform X1 [K03128]
  112738269: transcription initiation factor TFIID subunit 2 isoform X1 [K03128]
  112697756: transcription initiation factor TFIID subunit 4b [K03129]
  112715972: transcription initiation factor TFIID subunit 4b isoform X1 [K03129]
  112756055: transcription initiation factor TFIID subunit 4b isoform X1 [K03129]
  112784343: transcription initiation factor TFIID subunit 4b isoform X1 [K03129]
  112715982: transcription initiation factor TFIID subunit 5 [K03130]
  112783520: transcription initiation factor TFIID subunit 5 [K03130]
  112720222: transcription initiation factor TFIID subunit 6 [K03131]
  112744883: transcription initiation factor TFIID subunit 6-like isoform X1 [K03131]
  112790372: transcription initiation factor TFIID subunit 6 [K03131]
  112798163: transcription initiation factor TFIID subunit 6-like isoform X1 [K03131]
  112726794: transcription initiation factor TFIID subunit 7 [K03132]
  112736306: transcription initiation factor TFIID subunit 7 [K03132]
  112701828: transcription initiation factor TFIID subunit 9 [K03133]
  112765311: transcription initiation factor TFIID subunit 9 [K03133]
  112728415: transcription initiation factor TFIID subunit 10 [K03134]
  112754909: transcription initiation factor TFIID subunit 10 isoform X1 [K03134]
  112703173: transcription initiation factor TFIID subunit 11 [K03135]
  112728434: transcription initiation factor TFIID subunit 11 [K03135]
  112765477: transcription initiation factor TFIID subunit 11 [K03135]
  112777101: uncharacterized protein [K03136]
  112752021: uncharacterized protein [K03139; EC 5.6.2.-]
  112705145: general transcription and DNA repair factor IIH helicase\/translocase subunit XPB1 [K10843; EC 5.6.2.4]
  112723009: general transcription and DNA repair factor IIH helicase\/translocase subunit XPB1 isoform X1 [K10843; EC 5.6.2.4]
  112751918: general transcription and DNA repair factor IIH helicase subunit XPD [K10844; EC 5.6.2.3]
  112802980: general transcription and DNA repair factor IIH helicase subunit XPD [K10844; EC 5.6.2.3]
  112802052: general transcription and DNA repair factor IIH subunit TFB5 [K10845]
